Organism: Proteus mirabilis. Proteins placed by automatic annotation (unreviewed entries).

Other members. Genes: lspA (A0A1S6KS14)

Pathway: lipoprotein biosynthesis (signal peptide cleavage) (protein modification) in Proteus mirabilis.
